A KEGG organism pathway
Organism: Streptomyces cyaneofuscatus (Prokaryotes > Bacteria > Actinomycetota > Streptomyces)
Genes are placed on KEGG's reference pathway by orthology. The organism may not use every step.

## Reactions
  L-Tyrosine <=> 3-(4-Hydroxyphenyl)pyruvate. L-Tyrosine + 2-Oxoglutarate <=> 3-(4-Hydroxyphenyl)pyruvate + L-Glutamate (R00734, EC 2.6.1.1, 2.6.1.9). Catalysed by aspartate aminotransferase: R2B67_13570; histidinol-phosphate aminotransferase: hisC (R2B67_17640), R2B67_28265, cobC (R2B67_29215).
  Chlorobiocic acid + dTDP-5-dimethyl-L-lyxose => Novclobiocin 105. Chlorobiocic acid + dTDP-5-dimethyl-L-lyxose <=> Novclobiocin 105 + dTDP (R06773). Catalysed by L-demethylnoviosyl transferase: R2B67_24655, R2B67_24840.
  Novobiocic acid + dTDP-5-dimethyl-L-lyxose => Demethyldecarbamoylnovobiocin. Novobiocic acid + dTDP-5-dimethyl-L-lyxose <=> Demethyldecarbamoylnovobiocin + dTDP (R06770, EC 2.4.1.302). Catalysed by L-demethylnoviosyl transferase: R2B67_24655, R2B67_24840.
  Prephenate => 3-(4-Hydroxyphenyl)pyruvate. Prephenate + NAD+ <=> 3-(4-Hydroxyphenyl)pyruvate + CO2 + NADH + H+ (R01728, EC 1.3.1.12). Catalysed by prephenate dehydrogenase: R2B67_29770.
  Coumermic acid + dTDP-5-dimethyl-L-lyxose => Coumermycin D. Coumermic acid + 2 dTDP-5-dimethyl-L-lyxose + 2 S-Adenosyl-L-methionine <=> Coumermycin D + 2 dTDP + 2 S-Adenosyl-L-homocysteine (R06767). Catalysed by L-demethylnoviosyl transferase: R2B67_24655, R2B67_24840.

Name of this pathway: Novobiocin biosynthesis - Streptomyces cyaneofuscatus
KEGG pathway scye00401
Class: Metabolism > Biosynthesis of other secondary metabolites
